# Vesicle trafficking > post-Golgi trafficking > vesicle tethering > Golgin-mediated tethering > golgin (GC3/GC4)

Organism: Calamus simplicifolius
Source: MapMan bin assignment (PLAZA 5.0)

Genes assigned to this bin (1):
- CALSI_Maker00041268

Identifier: 22.3.4.10.5
Parent bin: Vesicle trafficking > post-Golgi trafficking > vesicle tethering > Golgin-mediated tethering
